Reactions with no subsystem in Clavibacter michiganensis subsp. nebraskensis NCPPB 2581
Subsystem of Path2Models BMID000000142187, a genome-scale metabolic model of Clavibacter michiganensis subsp. nebraskensis NCPPB 2581. It holds 15 reactions and 26 genes.

- AH2 + fumarate(2-) <-> succinate(2-) + an oxidized electron acceptor in the intracellular. succinate:acceptor oxidoreductase (EC 1.3.99.1), encoded by CMN_RS04545 [CMN_00931] or sdhA [CMN_00932] or CMN_RS04555 [CMN_00933] or sdhC [CMN_00934].
- H(+) + thioredoxin + trioxidosulfanidosulfate(1-) + O-acetyl-L-serine zwitterion <-> thioredoxin disulfide + acetate + L-cysteine zwitterion + HSO(3)(-) in the intracellular. O3-acetyl-L-serine:thiosulfate 2-amino-2-carboxyethyltransferase (reducing, L-cysteine-forming) (EC 2.5.1.47, 2.5.1.49, 4.2.99.8), encoded by cysK [CMN_00611] or CMN_RS06405 [CMN_01308] or CMN_RS11625 [CMN_02355].
- citrate <-> acetate + oxaloacetate in the intracellular. citrate oxaloacetate-lyase (forming acetate from the pro-S carboxymethyl group of citrate) (EC 4.1.3.6), encoded by CMN_RS10585 [CMN_02139].
- pyruvate + 2-Hydroxyethyl-ThPP <-> H(+) + 2-acetyllactate + Thiamine diphosphate in the intracellular. 2-Acetolactate pyruvate-lyase (carboxylating) (EC 2.2.1.6), encoded by CMN_RS05175 [CMN_01060] or ilvN [CMN_01061].
- 2 H2O + formaldehyde <-> methanol + hydrogen peroxide in the intracellular. methanol:hydrogen-peroxide oxidoreductase (EC 1.11.1.21, 1.11.1.6, 1.11.1.7), encoded by CMN_RS03365 [CMN_00695].
- isocitrate(3-) <-> citrate in the intracellular. citrate hydroxymutase (EC 4.2.1.3), encoded by acnA [CMN_01639].
- 2 H(+) + 2-oxoglutarate + Enzyme N6-(lipoyl)lysine <-> CO(2) + [Dihydrolipoyllysine-residue succinyltransferase] S-succinyldihydrolipoyllysine in the intracellular. 2-oxoglutarate:[dihydrolipoyllysine-residue succinyltransferase]-lipoyllysine 2-oxidoreductase (decarboxylating, acceptor-succinylating) (EC 1.2.4.2), encoded by CMN_RS04650 [CMN_00953] or CMN_RS05380 [CMN_01102] or CMN_RS06335 [CMN_01294] or sucB [CMN_01621] or lpdA [CMN_01622].
- CoA + pyruvate + NAD(+) <-> NADH(2-) + CO(2) + acetyl-CoA(4-) in the intracellular. pyruvate:NAD+ 2-oxidoreductase (CoA-acetylating) (EC 1.2.1.-, 1.2.1.51, 1.2.4.1, 1.8.1.4, 2.3.1.12), encoded by CMN_RS04650 [CMN_00953] or CMN_RS05380 [CMN_01102] or aceE [CMN_01601] or lpdA [CMN_01622] or CMN_RS14350 [CMN_02913] or CMN_RS14355 [CMN_02914] or CMN_RS14360 [CMN_02915].
- acetyl-CoA(4-) + Carboxybiotin-carboxyl-carrier protein <-> malonyl-CoA(5-) + Holo-[carboxylase] in the intracellular. Acetyl-CoA:carbon-dioxide ligase (ADP-forming) (EC 6.4.1.2), encoded by CMN_RS04655 [CMN_00954].
- ATP + bicarbonate + Holo-[carboxylase] <-> Carboxybiotin-carboxyl-carrier protein + ADP + phosphate in the intracellular. biotin-carboxyl-carrier-protein:carbon-dioxide ligase (ADP-forming) (EC 6.3.4.14), encoded by CMN_RS04655 [CMN_00954].
- CoA + 2-oxoglutarate + NAD(+) <-> NADH(2-) + CO(2) + succinyl-CoA(5-) in the intracellular. 2-Oxoglutarate dehydrogenase complex (EC 1.2.1.52, 1.2.4.2, 1.8.1.4, 2.3.1.61), encoded by CMN_RS04650 [CMN_00953] or CMN_RS05380 [CMN_01102] or CMN_RS06335 [CMN_01294] or sucB [CMN_01621] or lpdA [CMN_01622].
- NAD(+) + (2R,3S)-3-isopropylmalate(2-) <-> NADH(2-) + CO(2) + 4-methyl-2-oxopentanoate in the intracellular. RXN-13158.c (EC 1.1.1.85), encoded by CMN_RS05225 [CMN_01070].
- 3 H(+) + 2 NADH(2-) + L-histidine zwitterion <-> L-histidinol(1+) + H2O + 2 NAD(+) in the intracellular. L-Histidinol:NAD+ oxidoreductase (EC 1.1.1.23), encoded by hisD [CMN_01826].
- (2S)-2-isopropylmalate(2-) <-> (2R,3S)-3-isopropylmalate(2-) in the intracellular. 3-isopropylmalate dehydratase (EC 4.2.1.33), encoded by leuC [CMN_01313] or leuD [CMN_01314].
- glycine + L-tyrosine zwitterion + L-aspartate(1-) + L-lysinium(1+) + L-threonine zwitterion + L-isoleucine zwitterion + L-leucine zwitterion + L-valine zwitterion + L-argininium(1+) + L-asparagine zwitterion + glutamate(1-) + L-glutamine zwitterion + L-proline + L-histidine zwitterion + L-alanine zwitterion + L-serine + L-cysteine zwitterion + L-methionine zwitterion + L-phenylalanine + L-tryptophan zwitterion + AMP + GMP(3-) + CMP + UMP(2-) + dAMP + dGMP(2-) + dCMP(2-) + dTMP + glycogen + ATP -> ADP + phosphate + biomass in the biomass. BIOMASS_REACTION, no gene assigned.

Genes: CMN_RS04545, sdhA, CMN_RS04555, sdhC, CMN_RS04655, cysK, CMN_RS06405, CMN_RS11625, CMN_RS05175, ilvN, CMN_RS03365, acnA, CMN_RS04650, CMN_RS05380, aceE, lpdA, CMN_RS14350, CMN_RS14355, CMN_RS14360, CMN_RS06335, sucB, CMN_RS10585, CMN_RS05225, leuC, leuD, hisD